Target: Asxl2
Organism: Mus musculus (translated from human by orthology)
Evidence: text mining, prediction, high-throughput screens or automatic expansion of pathway diagrams; not curated as such by hand
Identifier: D6REV1

Text-mined or predicted regulation:
1. Cdk1 (Cyclin-dependent kinase 1) acts on Asxl2 [NetworKIN; PMID 17570479]
2. Gsk3b (Glycogen synthase kinase-3 beta) acts on Asxl2 [NetworKIN; PMID 17570479]
3. Kmt2a (Histone-lysine N-methyltransferase 2A) induces transcription of Asxl2 [ExTRI; PMID 21047783]
4. Transcription factors without a cited paper, each regulates transcription of Asxl2: Cebpa, E2f1, Egr1, Ets1, Fos, Foxa1, Foxp1, Hnf4a, Mitf, Sox2, Spi1, Stat1 [PAZAR, DoRothEA confidence D]; Ctcf [ARACNe-GTEx, PAZAR, DoRothEA confidence D]; Hbp1, Six5, Stat5b [ReMap, DoRothEA confidence D]